# Ascorbate and aldarate metabolism - Saccharomyces cerevisiae (budding yeast)
KEGG pathway sce00053
Organism: Saccharomyces cerevisiae (budding yeast) (Eukaryotes > Fungi > Ascomycetes > Saccharomycetes)
Class: Metabolism > Carbohydrate metabolism

## Reactions
D-Glucuronate <=> L-Gulonate. L-Gulonate + NADP+ <=> D-Glucuronate + NADPH + H+ (R01481, EC 1.1.1.2). Catalysed by alcohol dehydrogenase (NADP+): ADH7 (YCR105W), ADH6 (YMR318C).
D-Glucuronolactone <=> D-Glucarate. D-Glucuronolactone + NAD+ + 2 H2O <=> D-Glucarate + NADH + H+ (R02957, EC 1.2.1.3). Catalysed by aldehyde dehydrogenase (NAD+): ALD5 (YER073W), HFD1 (YMR110C), ALD3 (YMR169C), ALD2 (YMR170C), ALD4 (YOR374W), ALD6 (YPL061W).
2,5-Dioxopentanoate <=> 2-Oxoglutarate. 2,5-Dioxopentanoate + NADP+ + H2O <=> 2-Oxoglutarate + NADPH + H+ (R00264, EC 1.2.1.3). Catalysed by aldehyde dehydrogenase (NAD+): ALD5, HFD1, ALD3, ALD2, ALD4, ALD6.
D-Arabinose <=> D-Arabinono-1,4-lactone. D-Arabinose + NAD+ <=> D-Arabinono-1,4-lactone + NADH + H+ (R01574, EC 1.1.1.116, 1.1.1.117). Catalysed by D-arabinose 1-dehydrogenase: ARA2 (YMR041C); D-arabinose 1-dehydrogenase: ARA1 (YBR149W).
D-Arabinono-1,4-lactone => Dehydro-D-arabinono-1,4-lactone. D-Arabinono-1,4-lactone + Oxygen <=> Dehydro-D-arabinono-1,4-lactone + Hydrogen peroxide (R02715, EC 1.1.3.37). Catalysed by D-arabinono-1,4-lactone oxidase: ALO1 (YML086C).
D-Arabinose <=> D-Arabinono-1,4-lactone. D-Arabinose + NADP+ <=> D-Arabinono-1,4-lactone + NADPH + H+ (R01575, EC 1.1.1.117). Catalysed by D-arabinose 1-dehydrogenase: ARA1.

## Compounds on the reference map, across all species
Pyruvate; 2-Oxoglutarate; UDP-glucose; Ascorbate; GDP-mannose; myo-Inositol; UDP-glucuronate; D-Glucuronate; D-Arabinose; D-Xylulose 5-phosphate; L-Arabinose; D-Galacturonate; 2,5-Dioxopentanoate; L-Arabinonate; D-Tagaturonate; UDP-D-galacturonate; 3-Dehydro-L-gulonate; D-Arabinono-1,4-lactone; 5-Dehydro-4-deoxy-D-glucarate; 2-Dehydro-3-deoxy-L-arabinonate; L-Gulonate; D-Glucarate; D-Arabinonate; D-Galactarate; L-Gulono-1,4-lactone; Monodehydroascorbate; L-Ribulose 5-phosphate; L-Arabinono-1,4-lactone; L-Galactono-1,4-lactone; 2-Hydroxy-3-oxopropanoate; Threonate; L-Galactose; GDP-L-galactose; D-Glucuronolactone; beta-D-Glucuronoside; 3-Dehydro-L-threonate; L-xylo-Hexulonolactone; L-Xylulose 5-phosphate; 2-Dehydro-3-deoxy-D-xylonate; 2-Dehydro-3-deoxy-D-glucarate; 1-Phospho-alpha-D-galacturonate; (4R,5S)-4,5,6-Trihydroxy-2,3-dioxohexanoate; D-Glucuronate 1-phosphate; L-Xylonate; L-Lyxonate; Dehydroascorbate; Dehydro-D-arabinono-1,4-lactone; 3-Dehydro-L-gulonate 6-phosphate; L-Gulose; L-Gulose 1-phosphate; GDP-L-gulose; beta-L-Galactose 1-phosphate; L-Galactonate; L-Ascorbate 6-phosphate; D-Galactaro-1,5-lactone; D-Galactaro-1,4-lactone; L-Galactono-1,5-lactone

## Related pathways
Citrate cycle (TCA cycle); Pentose and glucuronate interconversions; Fructose and mannose metabolism; Amino sugar and nucleotide sugar metabolism; Glyoxylate and dicarboxylate metabolism

## References
Linster CL and Van Schaftingen E. Vitamin C. Biosynthesis, recycling and degradation in mammals. FEBS J 274:1-22 (2007) doi:10.1111/j.1742-4658.2006.05607.x
Valpuesta V and Botella MA. Biosynthesis of L-ascorbic acid in plants: new pathways for an old antioxidant. Trends Plant Sci 9:573-7 (2004) doi:10.1016/j.tplants.2004.10.002
Davey MW et al. Ascorbate biosynthesis in Arabidopsis cell suspension culture. Plant Physiol 121:535-43 (1999) doi:10.1104/pp.121.2.535
Conklin PL et al. Arabidopsis thaliana VTC4 encodes L-galactose-1-P phosphatase, a plant ascorbic acid biosynthetic enzyme. J Biol Chem 281:15662-70 (2006) doi:10.1074/jbc.M601409200
Linster CL et al. Arabidopsis VTC2 Encodes a GDP-L-Galactose Phosphorylase, the Last Unknown Enzyme in the Smirnoff-Wheeler Pathway to Ascorbic Acid in Plants. J Biol Chem 282:18879-85 (2007) doi:10.1074/jbc.M702094200
Campos E et al. Regulation of expression of the divergent ulaG and ulaABCDEF operons involved in LaAscorbate dissimilation in Escherichia coli. J Bacteriol 186:1720-8 (2004) doi:10.1128/JB.186.6.1720-1728.2004
Zhang Z et al. The ascorbate transporter of Escherichia coli. J Bacteriol 185:2243-50 (2003) doi:10.1128/JB.185.7.2243-2250.2003
